L-arabinose degradation via L-ribulose in Lacibacter sediminis

Class: Carbohydrate degradation. Proteins placed by automatic annotation (unreviewed entries).

Sub-pathway: D-xylulose 5-phosphate from L-arabinose (bacterial route)
Step 1 of 3: L-arabinose isomerase (EC 5.3.1.4). Genes: araA (H4075_11335, A0A7G5XB43)
  beta-L-arabinopyranose = L-ribulose [RHEA:14821]
Step 2 of 3: ribulokinase (EC 2.7.1.16). Genes: H4075_11325 (A0A7G5XB41)
  L-ribulose + ATP = L-ribulose 5-phosphate + ADP + H(+) [RHEA:22072]
